Thiamine metabolism - Fusobacterium vincentii 3_1_36A2
KEGG pathway fnc00730
Organism: Fusobacterium vincentii 3_1_36A2 (Prokaryotes > Bacteria > Fusobacteriota > Fusobacterium)
Projected from a reference pathway through KEGG orthologs, so not all of it need apply to this organism.
Class: Metabolism > Metabolism of cofactors and vitamins

## Thiamine biosynthesis, prokaryotes, AIR (+ DXP/tyrosine) => TMP/TPP (module M00127, partly present)
1) Sulfur-carrier protein => Adenylyl-[sulfur-carrier protein]. Sulfur-carrier protein + ATP <=> Adenylyl-[sulfur-carrier protein] + Diphosphate (R07459, EC 2.7.7.73). Catalysed by sulfur carrier protein ThiS adenylyltransferase: HMPREF0946_01337.
2) Adenylyl-[sulfur-carrier protein] => Thiocarboxy-[sulfur-carrier protein]. Reaction R07461. No gene is listed for this step.
3) New starting compound: L-Tyrosine => Iminoglycine. L-Tyrosine + S-Adenosyl-L-methionine + Reduced acceptor <=> Iminoglycine + 4-Cresol + 5'-Deoxyadenosine + L-Methionine + Acceptor (R10246, EC 4.1.99.19). Catalysed by 2-iminoacetate synthase: HMPREF0946_01335.
4) 1-Deoxy-D-xylulose 5-phosphate + Iminoglycine + Thiocarboxy-[sulfur-carrier protein] => 2-[(2R,5Z)-2-Carboxy-4-methylthiazol-5(2H)-ylidene]ethyl phosphate. 1-Deoxy-D-xylulose 5-phosphate + Iminoglycine + Thiocarboxy-[sulfur-carrier protein] <=> 2-[(2R,5Z)-2-Carboxy-4-methylthiazol-5(2H)-ylidene]ethyl phosphate + Sulfur-carrier protein + 2 H2O (R10247, EC 2.8.1.10). Catalysed by thiazole synthase: HMPREF0946_01336.
5) 2-[(2R,5Z)-2-Carboxy-4-methylthiazol-5(2H)-ylidene]ethyl phosphate => 2-(2-Carboxy-4-methylthiazol-5-yl)ethyl phosphate. Reaction R09977. No gene is listed for this step.
6) New starting compound: Aminoimidazole ribotide => 4-Amino-2-methyl-5-(phosphooxymethyl)pyrimidine. Aminoimidazole ribotide + S-Adenosyl-L-methionine <=> 4-Amino-2-methyl-5-(phosphooxymethyl)pyrimidine + 5'-Deoxyadenosine + L-Methionine + Formate + CO (R03472, EC 4.1.99.17). Catalysed by phosphomethylpyrimidine synthase: HMPREF0946_01339.
7) 4-Amino-2-methyl-5-(phosphooxymethyl)pyrimidine => 4-Amino-5-hydroxymethyl-2-methylpyrimidine diphosphate. ATP + 4-Amino-2-methyl-5-(phosphooxymethyl)pyrimidine <=> ADP + 4-Amino-5-hydroxymethyl-2-methylpyrimidine diphosphate (R04509, EC 2.7.4.7). Catalysed by hydroxymethylpyrimidine/phosphomethylpyrimidine kinase: HMPREF0946_01341.
8) 4-Amino-5-hydroxymethyl-2-methylpyrimidine diphosphate + 2-(2-Carboxy-4-methylthiazol-5-yl)ethyl phosphate => Thiamin monophosphate. 4-Amino-5-hydroxymethyl-2-methylpyrimidine diphosphate + 2-(2-Carboxy-4-methylthiazol-5-yl)ethyl phosphate <=> Thiamin monophosphate + Diphosphate + CO2 (R10712, EC 2.5.1.3). Catalysed by thiamine-phosphate pyrophosphorylase: HMPREF0946_01334, HMPREF0946_01340.
9) Thiamin monophosphate => Thiamin diphosphate. Reaction R00617. No gene is listed for this step.

## Thiamine salvage pathway, HMP/HET => TMP (module M00899, partly present)
1) 5-(2-Hydroxyethyl)-4-methylthiazole => 4-Methyl-5-(2-phosphooxyethyl)thiazole. Reaction R04448. No gene is listed for this step.
2) New starting compound: 4-Amino-5-hydroxymethyl-2-methylpyrimidine => 4-Amino-2-methyl-5-(phosphooxymethyl)pyrimidine. ATP + 4-Amino-5-hydroxymethyl-2-methylpyrimidine <=> ADP + 4-Amino-2-methyl-5-(phosphooxymethyl)pyrimidine (R03471, EC 2.7.1.49). Catalysed by hydroxymethylpyrimidine/phosphomethylpyrimidine kinase: HMPREF0946_01341.
3) 4-Amino-2-methyl-5-(phosphooxymethyl)pyrimidine => 4-Amino-5-hydroxymethyl-2-methylpyrimidine diphosphate. Reaction R04509 (HMPREF0946_01341), as in step 7 of module M00127.
4) 4-Amino-5-hydroxymethyl-2-methylpyrimidine diphosphate + 4-Methyl-5-(2-phosphooxyethyl)thiazole => Thiamin monophosphate. 4-Amino-5-hydroxymethyl-2-methylpyrimidine diphosphate + 4-Methyl-5-(2-phosphooxyethyl)thiazole <=> Diphosphate + Thiamin monophosphate (R03223, EC 2.5.1.3). Catalysed by thiamine-phosphate pyrophosphorylase: HMPREF0946_01334, HMPREF0946_01340.

## Further reactions
  Thiamin monophosphate => Thiamine. Thiamin monophosphate + H2O <=> Thiamine + Orthophosphate (R02135, EC 3.1.3.100). Catalysed by ribosome biogenesis GTPase / thiamine phosphate phosphatase: HMPREF0946_00166.
  Thiamine => Thiamin diphosphate. ATP + Thiamine <=> AMP + Thiamin diphosphate (R00619, EC 2.7.6.2). Catalysed by thiamine pyrophosphokinase: HMPREF0946_00355.
  Thiamin diphosphate => Thiamin monophosphate. Thiamin diphosphate + H2O <=> Thiamin monophosphate + Orthophosphate (R00615, EC 3.6.1.-). Catalysed by ribosome biogenesis GTPase / thiamine phosphate phosphatase: HMPREF0946_00166.
  Thiamin diphosphate => Thiamin triphosphate. Thiamin diphosphate + ADP <=> Thiamin triphosphate + AMP (R11319, EC 2.7.4.3). Catalysed by adenylate kinase: HMPREF0946_00759.
  D-Glyceraldehyde 3-phosphate + Pyruvate => 1-Deoxy-D-xylulose 5-phosphate. Pyruvate + D-Glyceraldehyde 3-phosphate <=> 1-Deoxy-D-xylulose 5-phosphate + CO2 (R05636, EC 2.2.1.7). Catalysed by 1-deoxy-D-xylulose-5-phosphate synthase: HMPREF0946_00665, HMPREF0946_01149.
  [Enzyme]-cysteine + L-Cysteine => [Enzyme]-S-sulfanylcysteine. [Enzyme]-cysteine + L-Cysteine <=> [Enzyme]-S-sulfanylcysteine + L-Alanine (R07460, EC 2.8.1.7). Catalysed by cysteine desulfurase: HMPREF0946_01915.
